Molybdopterin biosynthesis in Solimicrobium silvestre

Class: Cofactor biosynthesis. Proteins placed by automatic annotation (unreviewed entries).

Member: molybdopterin synthase (EC 2.8.1.12). Genes: S2091_3030 (A0A2S9GXD4)
  2 [molybdopterin-synthase sulfur-carrier protein]-C-terminal-Gly-aminoethanethioate + cyclic pyranopterin phosphate + H2O = molybdopterin + 2 [molybdopterin-synthase sulfur-carrier protein]-C-terminal Gly-Gly + 2 H(+) [RHEA:26333]
Member: molybdopterin adenylyltransferase (EC 2.7.7.75). Genes: S2091_2647 (A0A2S9GXZ9)
  molybdopterin + ATP + H(+) = adenylyl-molybdopterin + diphosphate [RHEA:31331]
Member: molybdopterin molybdotransferase (EC 2.10.1.1). Genes: S2091_3143 (A0A2S9GWX7), S2091_3032 (A0A2S9GXD2)
  adenylyl-molybdopterin + molybdate = Mo-molybdopterin + AMP + H(+) [RHEA:35047]
Member: GTP 3',8-cyclase (EC 4.1.99.22). Genes: moaA (S2091_3145, A0A2S9GWY2)
  GTP + AH2 + S-adenosyl-L-methionine = (8S)-3',8-cyclo-7,8-dihydroguanosine 5'-triphosphate + 5'-deoxyadenosine + L-methionine + A + H(+) [RHEA:49576]
Member: cyclic pyranopterin monophosphate synthase (EC 4.6.1.17). Genes: moaC (S2091_2769, A0A2S9GXE4)
  (8S)-3',8-cyclo-7,8-dihydroguanosine 5'-triphosphate = cyclic pyranopterin phosphate + diphosphate [RHEA:49580]
